# Protein biosynthesis > ribosome biogenesis > large ribosomal subunit (LSU) > LSU proteome > component RPL40

Organism: Cenchrus purpureus
Source: MapMan bin assignment (PLAZA 5.0)

Genes assigned to this bin (1):
- GWHGAORA063837

Identifier: 17.1.2.1.43
Parent bin: Protein biosynthesis > ribosome biogenesis > large ribosomal subunit (LSU) > LSU proteome
